Peptidyl-diphthamide biosynthesis in Haloarcula rubripromontorii

Class: Protein modification. Proteins placed by automatic annotation (unreviewed entries).

Member: diphthine synthase (EC 2.1.1.98). Genes: dphB (AMS69_15855, A0A0M9AHF0)
  2-[(3S)-amino-3-carboxypropyl]-L-histidyl-[translation elongation factor 2] + 3 S-adenosyl-L-methionine = diphthine-[translation elongation factor 2] + 3 S-adenosyl-L-homocysteine + 3 H(+) [RHEA:36415]
Member: 2-(3-amino-3-carboxypropyl)histidine synthase (EC 2.5.1.108). Genes: AMS69_09770 (A0A0M9AKL6)
  L-histidyl-[translation elongation factor 2] + S-adenosyl-L-methionine = 2-[(3S)-amino-3-carboxypropyl]-L-histidyl-[translation elongation factor 2] + S-methyl-5'-thioadenosine + H(+) [RHEA:36783]
